A KEGG organism pathway
Organism: Campylobacter pinnipediorum (Prokaryotes > Bacteria > Campylobacterota > Campylobacter)
Projected from a reference pathway through KEGG orthologs, so not all of it need apply to this organism.

Interactions and regulation (reference wiring, genes placed by orthology):
  Key: -> activation, -| inhibition, => induced expression, =| repressed expression, --- binding, -+- dissociation, ..> indirect effect, -/- lost interaction, ... state change.
  Ammonia is linked to ureC (relation type not given)

Genes:
  ureC (CPIN18020_0520): urease, alpha subunit [K01428; EC 3.5.1.5]
  CPIN18020_0581: collagenase-like peptidase, U32 family [K08303; EC 3.4.-.-]

Name of this pathway: Epithelial cell signaling in Helicobacter pylori infection - Campylobacter pinnipediorum
KEGG pathway cpin05120
Class: Human Diseases > Infectious disease: bacterial
